Pyridoxal phosphate biosynthesis in Kurthia zopfii NCTC404

Genome GCF_900637935.1 (Bacilli); 4 of 8 orthologous groups present.

- PdxB, 4-phosphoerythronate dehydrogenase (COG1052; EC 1.1.1.290): EL223_RS02895 (WP_126342317.1, 320 aa)
  4-phospho-D-erythronate + NAD(+) = (R)-3-hydroxy-2-oxo-4-phosphooxybutanoate + NADH + H(+)
- dxs, Deoxyxylulose-5-phosphate synthase (COG1154; EC 2.2.1.7): EL223_RS11450 (WP_126344020.1, 640 aa)
  D-glyceraldehyde 3-phosphate + pyruvate + H(+) = 1-deoxy-D-xylulose 5-phosphate + CO2
- SNZ1, Pyridoxal 5'-phosphate synthase subunit PdxS (COG0214; EC 4.3.3.6): EL223_RS03685 (WP_172597298.1, 294 aa)
  aldehydo-D-ribose 5-phosphate + D-glyceraldehyde 3-phosphate + L-glutamine = pyridoxal 5'-phosphate + L-glutamate + phosphate + 3 H2O + H(+)
- SNZ2, Pyridoxal 5'-phosphate synthase subunit PdxT (glutamine amidotransferase) (COG0311; EC 4.3.3.6): EL223_RS03680 (WP_126342432.1, 194 aa)
  aldehydo-D-ribose 5-phosphate + D-glyceraldehyde 3-phosphate + L-glutamine = pyridoxal 5'-phosphate + L-glutamate + phosphate + 3 H2O + H(+)
Not found in this genome: pdxA (COG1995), pdxJ (COG0854), pdxK (COG2240), pdxH (COG0259)
